Smoc2
Organism: Rattus norvegicus

Receptors in cell-cell communication lists:
1. Fzd6: listed by ConnectomeDB2025; inferred from the human pair; PMID 30594556
2. Lrp6: listed by ConnectomeDB2025; inferred from the human pair; PMID 30594556